Protein biosynthesis > organelle machinery > mitochondrial ribosome > large ribosomal subunit proteome > component mtRPL9
Saccharum spontaneum, MapMan bin assignment (PLAZA 5.0)

Identifier: 17.7.1.1.9
Parent bin: Protein biosynthesis > organelle machinery > mitochondrial ribosome > large ribosomal subunit proteome

Genes assigned to this bin (3):
- Sspon.06G0000760-1A
- Sspon.06G0000760-2B
- Sspon.06G0000760-3C
